Methionine and cysteine metabolism in Shigella sonnei FDAARGOS 71
Subsystem of AGORA2 Shigella sonnei FDAARGOS 71, a genome-scale metabolic model of Shigella sonnei FDAARGOS 71, version 2.01. It holds 19 reactions and 17 genes.

- 5 Methyltetrahydropteroyltri L glutamate + S-Adenosyl-L-homocysteine + H+ <-> S-Adenosyl-L-methionine + Tetrahydropteroyltri L glutamate in the cytosol. Methyltransferase (EC 2.1.1.-), encoded by Shigella_sonnei_FDAARGOS_71__.RAST.CDS.1958. MetaNetX MNXR29256.
- S-Adenosyl-L-homocysteine + H2O <-> Adenine + S-Ribosyl-L-homocysteine in the cytosol. S-adenosylhomocysteine nucleosidase reversible (EC 3.2.2.9), encoded by Shigella_sonnei_FDAARGOS_71__.RAST.CDS.2734 and Shigella_sonnei_FDAARGOS_71__.RAST.CDS.2734. MetaNetX MNXR579.
- S-Ribosyl-L-homocysteine -> 4,5-dihydroxy-2,3-pentanedione + L-homocysteine in the cytosol. S-ribosylhomocysteine cleavage enzyme (EC 4.4.1.21), encoded by Shigella_sonnei_FDAARGOS_71__.RAST.CDS.675. MetaNetX MNXR4623.
- 5-Methyltetrahydrofolate + L-homocysteine <-> H+ + L-methionine + 5,6,7,8-Tetrahydrofolate in the cytosol. 5-MethyltetrahydrofolateL-homocysteine S-methyltransferase (EC 2.1.1.13), encoded by Shigella_sonnei_FDAARGOS_71__.RAST.CDS.2156. MetaNetX MNXR3495.
- ATP + H2O + L-methionine -> S-Adenosyl-L-methionine + phosphate + Diphosphate in the cytosol. Methionine Adenosyltransferase (EC 2.5.1.6), encoded by Shigella_sonnei_FDAARGOS_71__.RAST.CDS.961. Rhea 21083; KEGG R00177; MetaNetX MNXR101407.
- L-Methionine Sulfoxide + Reduced thioredoxin <-> H2O + L-methionine + Oxidized thioredoxin in the cytosol. L-methionine-S-oxide reductase, reversible (EC 1.8.4.13, 1.8.4.14), encoded by Shigella_sonnei_FDAARGOS_71__.RAST.CDS.2391. MetaNetX MNXR83306.
- O-Acetyl-L-serine + Reduced thioredoxin + thiosulfate(2-) <-> Acetate + L-cysteine + H+ + Sulfite + Oxidized thioredoxin in the cytosol. cysteine synthase (Thiosulfate) (EC 2.5.1.47), encoded by Shigella_sonnei_FDAARGOS_71__.RAST.CDS.328. MetaNetX MNXR82091.
- L-cysteine + H2O -> Hydrogen sulfide + Ammonium + Pyruvate in the cytosol. Cysteine Desulfhydrase (EC 4.4.1.1), encoded by Shigella_sonnei_FDAARGOS_71__.RAST.CDS.1019. MetaNetX MNXR82085.
- O-Acetyl-L-serine + Hydrogen sulfide -> Acetate + L-cysteine + H+ in the cytosol. cysteine synthase (EC 2.5.1.47), encoded by Shigella_sonnei_FDAARGOS_71__.RAST.CDS.328 or Shigella_sonnei_FDAARGOS_71__.RAST.CDS.335. MetaNetX MNXR30965.
- O-Acetyl-L-homoserine + L-cysteine -> Acetate + L-cystathionine + H+ in the cytosol. O-Acetyl-L-homoserine succinate-lyase (adding cysteine) (EC 2.5.1.48), encoded by Shigella_sonnei_FDAARGOS_71__.RAST.CDS.2084. MetaNetX MNXR79604.
- L-cystathionine + H2O -> L-homocysteine + Ammonium + Pyruvate in the cytosol. cystathionine b-lyase (EC 4.4.1.8), encoded by Shigella_sonnei_FDAARGOS_71__.RAST.CDS.1019. MetaNetX MNXR93712.
- 5 Methyltetrahydropteroyltri L glutamate + L-homocysteine -> L-methionine + Tetrahydropteroyltri L glutamate in the cytosol. 5 methyltetrahydropteroyltriglutamate homocysteine S methyltransferase (EC 2.1.1.14), encoded by Shigella_sonnei_FDAARGOS_71__.RAST.CDS.1958. MetaNetX MNXR7613.
- L-cysteine + O-Succinyl-L-homoserine <-> L-cystathionine + H+ + Succinate in the cytosol. O-succinylhomoserine lyase reversible (EC 4.2.99.9), encoded by Shigella_sonnei_FDAARGOS_71__.RAST.CDS.2084. MetaNetX MNXR15065.
- H2O + O-Succinyl-L-homoserine <-> 2-Oxobutanoate + H+ + Ammonium + Succinate in the cytosol. O-succinylhomoserine lyase (elimination), reversible (EC 4.2.99.9), encoded by Shigella_sonnei_FDAARGOS_71__.RAST.CDS.2084. MetaNetX MNXR84197.
- L-homoserine + Succinyl-CoA -> CoA + O-Succinyl-L-homoserine in the cytosol. homoserine O-succinyltransferase (EC 2.3.1.46), encoded by Shigella_sonnei_FDAARGOS_71__.RAST.CDS.2148. MetaNetX MNXR3051.
- Phosphoadenosine phosphosulfate + Reduced thioredoxin -> 2 H+ + adenosine 3,5-bismonophosphate(4-) + Sulfite + Oxidized thioredoxin in the cytosol. RE3009C, encoded by unknown gene and Shigella_sonnei_FDAARGOS_71__.RAST.CDS.764. MetaNetX MNXR83571.
- Acetyl-CoA + L-serine -> O-Acetyl-L-serine + CoA in the cytosol. Serine acetyltransferase (EC 2.3.1.30), encoded by Shigella_sonnei_FDAARGOS_71__.RAST.CDS.1723. MetaNetX MNXR4808.
- 2-keto-4-methylthiobutyrate + L-glutamate -> 2-Oxoglutarate + L-methionine in the cytosol. 2-keto-4-methylthiobutyrate transamination (EC 2.6.1.5, 2.6.1.57), encoded by Shigella_sonnei_FDAARGOS_71__.RAST.CDS.3132. KEGG R07396; MetaNetX MNXR95923.
- L-serine -> Ammonium + Pyruvate in the cytosol. L-Serine Ammonia-Lyase Ec:4.3.1.17, encoded by (Shigella_sonnei_FDAARGOS_71__.RAST.CDS.1157 or Shigella_sonnei_FDAARGOS_71__.RAST.CDS.807 or Shigella_sonnei_FDAARGOS_71__.RAST.CDS.4007) and (Shigella_sonnei_FDAARGOS_71__.RAST.CDS.1157 or Shigella_sonnei_FDAARGOS_71__.RAST.CDS.4007 or Shigella_sonnei_FDAARGOS_71__.RAST.CDS.807). MetaNetX MNXR84190.